A KEGG organism pathway
Organism: Anaerocolumna chitinilytica (Prokaryotes > Bacteria > Clostridia > Anaerocolumna)
Genes are placed on KEGG's reference pathway by orthology. The organism may not use every step.

Reactions:
  2-Phosphoglycolate => Glycolate. 2-Phosphoglycolate + H2O <=> Glycolate + Orthophosphate (R01334, EC 3.1.3.18). Catalysed by phosphoglycolate phosphatase: bsdcttw_02150, bsdcttw_29030, bsdcttw_34380, bsdcttw_40350.
  Glycine => L-Serine. 5,10-Methylenetetrahydrofolate + Glycine + H2O <=> Tetrahydrofolate + L-Serine (R00945, EC 2.1.2.1). Catalysed by glycine hydroxymethyltransferase: bsdcttw_12470.
  Glycine => Ammonia. Glycine + Tetrahydrofolate + NAD+ <=> 5,10-Methylenetetrahydrofolate + Ammonia + CO2 + NADH + H+ (R01221, EC 1.4.1.27). Catalysed by glycine cleavage system P protein (glycine dehydrogenase) subunit 1: bsdcttw_24480; glycine cleavage system P protein (glycine dehydrogenase) subunit 2: gcvPB (bsdcttw_24490); dihydrolipoyl dehydrogenase: acoL (bsdcttw_24510); glycine cleavage system T protein (aminomethyltransferase): gcvT (bsdcttw_24460); glycine cleavage system H protein: bsdcttw_24470.
  Acetyl-CoA + Oxaloacetate <=> Citrate. Citrate + CoA <=> Acetyl-CoA + H2O + Oxaloacetate (R00351, EC 2.3.3.1). Catalysed by citrate synthase: bsdcttw_08360.
  Citrate <=> cis-Aconitate. Citrate <=> cis-Aconitate + H2O (R01325, EC 4.2.1.3). Catalysed by aconitate hydratase: bsdcttw_28710, citB (bsdcttw_39440).
  cis-Aconitate <=> Isocitrate. Isocitrate <=> cis-Aconitate + H2O (R01900, EC 4.2.1.3). Catalysed by aconitate hydratase: bsdcttw_28710, citB.
  Formate <=> CO2. Formate + NAD+ <=> H+ + CO2 + NADH (R00519, EC 1.17.1.9). Catalysed by formate dehydrogenase subunit gamma: bsdcttw_14760.
  L-Glutamate => L-Glutamine. ATP + L-Glutamate + Ammonia <=> ADP + Orthophosphate + L-Glutamine (R00253, EC 6.3.1.2). Catalysed by glutamine synthetase: bsdcttw_12260, bsdcttw_25220.
  D-Glycerate => 2-Phospho-D-glycerate. D-Glycerate + ATP <=> 2-Phospho-D-glycerate + ADP (R08572, EC 2.7.1.165). Catalysed by glycerate 2-kinase: garK (bsdcttw_06000).
  N-Formylderivatives => Formate. L-Formylkynurenine + H2O <=> Formate + L-Kynurenine (R01959, EC 3.5.1.9). Catalysed by arylformamidase: bsdcttw_02180.

Name of this pathway: Glyoxylate and dicarboxylate metabolism - Anaerocolumna chitinilytica
KEGG pathway acht00630
Class: Metabolism > Carbohydrate metabolism

Modules complete in this genome:
  Glycine cleavage system (M00621)
